Inorganic Ion Transport and Metabolism in Ehrlichia chaffeensis str Arkansas
Subsystem of EMBL GEMs Ehrlichia chaffeensis str Arkansas, a genome-scale metabolic model of Ehrlichia chaffeensis str Arkansas. It holds 20 reactions and 10 genes.
The model file names no subsystems; reactions are grouped by the subsystem or pathway that their identifiers have in BiGG, VMH, KEGG or MetaCyc, so a group may be only a fragment of its pathway.

reaction | equation | compartment | EC | gene rule | PMID
Iron (III) transport via ABC system (periplasm to cytoplasm) | ATP [cytosol] + H2O [cytosol] + Fe3+ [periplasm] => ADP [cytosol] + Fe3+ [cytosol] + H+ [cytosol] + Phosphate [cytosol] | several | 3.6.3.30 | WP_006010377.1 and WP_006010454.1 and WP_011452848.1 | -
Fe-enterobactin transport via ABC system (periplasm) | ATP [cytosol] + H2O [cytosol] + Fe-enterobactin [periplasm] => ADP [cytosol] + Fe-enterobactin [cytosol] + H+ [cytosol] + Phosphate [cytosol] | several | 3.6.3.34 | - | -
Fe-enterobactin reduction (Fe(III)-unloading) | FADH2 + 2 Fe-enterobactin => 2 Enterochelin + FAD + 2 Fe2+ + 2 H+ | cytosol | - | - | -
Enterochelin transport (secretion periplasm) | Enterochelin [periplasm] + H+ [periplasm] => H+ [cytosol] + Enterochelin [extracellular space] | several | - | WP_006010344.1 | -
Potassium transport out via proton antiport (periplasm) | Potassium [cytosol] + H+ [periplasm] => H+ [cytosol] + Potassium [periplasm] | several | - | WP_006010620.1 or WP_006010823.1 | -
Ammonia reversible transport (periplasm) | Ammonium [periplasm] <=> Ammonium [cytosol] | several | - | none (spontaneous) | -
Phosphate reversible transport via symport (periplasm) | H+ [periplasm] + Phosphate [periplasm] <=> H+ [cytosol] + Phosphate [cytosol] | several | - | - | -
Salmochelin S4 Fe III transport via ABC system periplasm | ATP [cytosol] + H2O [cytosol] + Salmochelin-S4-Fe-III [periplasm] => ADP [cytosol] + H+ [cytosol] + Phosphate [cytosol] + Salmochelin-S4-Fe-III [cytosol] | several | - | - | -
Salmochelin S4 Fe III reduction Fe III unloading | FADH2 + 2 Salmochelin-S4-Fe-III => FAD + 2 Fe2+ + 2 H+ + 2 Salmochelin-S4 | cytosol | - | - | -
Salmochelin S4 transport secretion periplasm | H+ [periplasm] + Salmochelin-S4 [periplasm] => H+ [cytosol] + Salmochelin-S4 [extracellular space] | several | - | - | -
Cadmium (Cd+2) transport out via proton antiport (periplasm) | Cadmium [cytosol] + H+ [periplasm] => H+ [cytosol] + Cadmium [periplasm] | several | - | WP_006010779.1 | -
Cadmium (+2) transport in via permease (no H+) | Cadmium [periplasm] => Cadmium [cytosol] | several | - | - | -
Cobalt (Co+2) transport out via proton antiport (periplasm) | Co2+ [cytosol] + H+ [periplasm] => H+ [cytosol] + Co2+ [periplasm] | several | - | WP_006010779.1 | -
Cobalt transport in via permease (no H+) | Co2+ [periplasm] => Co2+ [cytosol] | several | - | - | -
Manganese (Mn+2) transport out via proton antiport (periplasm) | Mn2+ [cytosol] + H+ [periplasm] => H+ [cytosol] + Mn2+ [periplasm] | several | - | WP_006010779.1 | -
Manganese transport in via permease (no H+) | Mn2+ [periplasm] => Mn2+ [cytosol] | several | - | - | -
Nickle (Ni+2) transport out via proton antiport (periplasm) | Nickel [cytosol] + H+ [periplasm] => H+ [cytosol] + Nickel [periplasm] | several | - | WP_006010779.1 | -
Nickel transport via ABC system (uptake, periplasm) | ATP [cytosol] + H2O [cytosol] + Nickel [periplasm] => ADP [cytosol] + H+ [cytosol] + Nickel [cytosol] + Phosphate [cytosol] | several | 3.6.3.24 | - | -
Zinc (Zn+2) transport out via proton antiport (periplasm) | Zinc [cytosol] + H+ [periplasm] => H+ [cytosol] + Zinc [periplasm] | several | - | WP_006010779.1 | -
Zinc (Zn+2) transport via ABC system (periplasm) | ATP [cytosol] + H2O [cytosol] + Zinc [periplasm] => ADP [cytosol] + H+ [cytosol] + Phosphate [cytosol] + Zinc [cytosol] | several | 3.6.3.5 | WP_011452650.1 and WP_011452844.1 and WP_044147728.1 | -